DNA replication in Sphingomonas paeninsulae

Class: Genetic information processing. Proteins placed by automatic annotation (unreviewed entries).

Member: ribonucleoside-diphosphate reductase (EC 1.17.4.1). Genes: D3Y57_12780 (A0A494TB62), D3Y57_12770 (A0A494TBA2)
  a 2'-deoxyribonucleoside 5'-diphosphate + [thioredoxin]-disulfide + H2O = a ribonucleoside 5'-diphosphate + [thioredoxin]-dithiol [RHEA:23252]
